Organism: Pandoraea sputorum. Proteins placed by automatic annotation (unreviewed entries).

Sub-pathway: N(2)-acetyl-L-ornithine from L-glutamate
Step 1 of 4: amino-acid N-acetyltransferase (EC 2.3.1.1). Genes: argA (SAMEA4530655_02758, A0A239SJQ2)
  L-glutamate + acetyl-CoA = N-acetyl-L-glutamate + CoA + H(+) [RHEA:24292]
Step 1 of 4: amino-acid N-acetyltransferase (EC 2.3.1.1); glutamate N-acetyltransferase (EC 2.3.1.35). Genes: argJ (SAMEA4530655_04500, A0A239SWW1)
  L-glutamate + acetyl-CoA = N-acetyl-L-glutamate + CoA + H(+) [RHEA:24292]
  N(2)-acetyl-L-ornithine + L-glutamate = N-acetyl-L-glutamate + L-ornithine [RHEA:15349]
Step 2 of 4: acetylglutamate kinase (EC 2.7.2.8). Genes: argB (SAMEA4530655_00228, A0A239S6H3)
  N-acetyl-L-glutamate + ATP = N-acetyl-L-glutamyl 5-phosphate + ADP [RHEA:14629]
Step 3 of 4: N-acetyl-gamma-glutamyl-phosphate reductase (EC 1.2.1.38). Genes: argC_1 (SAMEA4530655_00903, A0A239SA23), argC_2 (SAMEA4530655_03430, A0A239SMS1)
  N-acetyl-L-glutamate 5-semialdehyde + phosphate + NADP(+) = N-acetyl-L-glutamyl 5-phosphate + NADPH + H(+) [RHEA:21588]
Step 4 of 4: acetylornithine transaminase (EC 2.6.1.11). Genes: astC (SAMEA4530655_02113, A0A239SJ57), argD (SAMEA4530655_03973, A0A239SQX1)
  N(2)-acetyl-L-ornithine + 2-oxoglutarate = N-acetyl-L-glutamate 5-semialdehyde + L-glutamate [RHEA:18049]

Sub-pathway: carbamoyl phosphate from bicarbonate
Step 1 of 1: carbamoyl-phosphate synthase (glutamine-hydrolyzing) (EC 6.3.5.5). Genes: carA (SAMEA4530655_01438, A0A239SF04)
  hydrogencarbonate + L-glutamine + 2 ATP + H2O = carbamoyl phosphate + L-glutamate + 2 ADP + phosphate + 2 H(+) [RHEA:18633]
  L-glutamine + H2O = L-glutamate + NH4(+) [RHEA:15889]
Step 1 of 1: carbamoyl-phosphate synthase (glutamine-hydrolyzing) (EC 6.3.5.5); carbamoyl-phosphate synthase (ammonia) (EC 6.3.4.16). Genes: carB (SAMEA4530655_01440, A0A239SEN2)
  hydrogencarbonate + L-glutamine + 2 ATP + H2O = carbamoyl phosphate + L-glutamate + 2 ADP + phosphate + 2 H(+) [RHEA:18633]
  hydrogencarbonate + NH4(+) + 2 ATP = carbamoyl phosphate + 2 ADP + phosphate + 2 H(+) [RHEA:18029]

Sub-pathway: L-arginine from L-ornithine and carbamoyl phosphate
Step 1 of 3: ornithine carbamoyltransferase (EC 2.1.3.3). Genes: argF_2 (SAMEA4530655_04034, A0A239SRU9)
  carbamoyl phosphate + L-ornithine = L-citrulline + phosphate + H(+) [RHEA:19513]
Step 2 of 3: argininosuccinate synthase (EC 6.3.4.5). Genes: argG (SAMEA4530655_00336, A0A239S7N8)
  L-citrulline + L-aspartate + ATP = 2-(N(omega)-L-arginino)succinate + AMP + diphosphate + H(+) [RHEA:10932]
Step 3 of 3: argininosuccinate lyase (EC 4.3.2.1). Genes: argH_1 (SAMEA4530655_02384, A0A239SIQ1), argH_2 (SAMEA4530655_03519, A0A239SQ13)
  2-(N(omega)-L-arginino)succinate = fumarate + L-arginine [RHEA:24020]

Not placed at a step:
Other members. Genes: argF_1 (SAMEA4530655_00500, A0A239S8K8)

Pathway: L-arginine biosynthesis (amino-acid biosynthesis) in Pandoraea sputorum.
